Fructose and mannose metabolism - Escherichia coli BL21(DE3)
KEGG pathway ebl00051
Organism: Escherichia coli BL21(DE3) (Prokaryotes > Bacteria > Enterobacteria > Escherichia)
The steps and any description are KEGG's general ones. This genome's genes are matched to them by orthology.
Class: Metabolism > Carbohydrate metabolism

## GDP-Man biosynthesis, Fru-6P => GDP-Man (module M01000, complete in this genome)
Step 1: D-Fructose 6-phosphate <=> D-Mannose 6-phosphate. D-Mannose 6-phosphate <=> D-Fructose 6-phosphate (R00772, EC 5.3.1.8). Catalysed by mannose-6-phosphate isomerase: manA (ECD_01582).
Step 2: D-Mannose 6-phosphate <=> D-Mannose 1-phosphate (R01818, EC 5.4.2.8). Catalysed by phosphomannomutase: manB (ECD_01932), cpsG (ECD_01954).
Step 3: D-Mannose 1-phosphate => GDP-mannose. GTP + D-Mannose 1-phosphate <=> Diphosphate + GDP-mannose (R00885, EC 2.7.7.13). Catalysed by mannose-1-phosphate guanylyltransferase: manC (ECD_01933), cpsB (ECD_01955).

## GDP-L-Fuc biosynthesis, GDP-Man => GDP-L-Fuc (module M01016, complete in this genome)
Step 1: GDP-mannose => GDP-4-dehydro-6-deoxy-D-mannose. GDP-mannose <=> GDP-4-dehydro-6-deoxy-D-mannose + H2O (R00888, EC 4.2.1.47). Catalysed by GDPmannose 4,6-dehydratase: gmd (ECD_01959).
Step 2: GDP-4-dehydro-6-deoxy-D-mannose => GDP-L-fucose. GDP-L-fucose + NADP+ <=> GDP-4-dehydro-6-deoxy-D-mannose + NADPH + H+ (R05692, EC 1.1.1.271). Catalysed by GDP-L-fucose synthase: wcaG (ECD_01958).

## Further reactions
D-Fructose => D-Fructose 6-phosphate. ATP + D-Fructose <=> ADP + D-Fructose 6-phosphate (R00760, EC 2.7.1.4). Catalysed by fructokinase: mak (ECD_00343).
D-Fructose 6-phosphate => D-Fructose 1,6-bisphosphate. ATP + D-Fructose 6-phosphate <=> ADP + D-Fructose 1,6-bisphosphate (R00756, EC 2.7.1.11). Catalysed by 6-phosphofructokinase 1: pfkA (ECD_03801); 6-phosphofructokinase 2: pfkB (ECD_01692).
D-Fructose 1,6-bisphosphate => D-Fructose 6-phosphate. D-Fructose 1,6-bisphosphate + H2O <=> D-Fructose 6-phosphate + Orthophosphate (R00762, EC 3.1.3.11). Catalysed by fructose-1,6-bisphosphatase II: yggF (ECD_02761), glpX (ECD_03810); fructose-1,6-bisphosphatase I: fbp (ECD_04100).
D-Fructose 1,6-bisphosphate <=> D-Glyceraldehyde 3-phosphate. D-Fructose 1,6-bisphosphate <=> Glycerone phosphate + D-Glyceraldehyde 3-phosphate (R01068, EC 4.1.2.13). Catalysed by fructose-bisphosphate aldolase, class II: fbaA (ECD_02756); fructose-bisphosphate aldolase, class I: fbaB (ECD_02025).
D-Glyceraldehyde 3-phosphate <=> Glycerone phosphate (R01015, EC 5.3.1.1). Catalysed by triosephosphate isomerase (TIM): tpiA (ECD_03804).
D-Fructose 1-phosphate <=> Glycerone phosphate + D-Glyceraldehyde (R02568, EC 4.1.2.13). Catalysed by fructose-bisphosphate aldolase, class II: fbaA; fructose-bisphosphate aldolase, class I: fbaB.
D-Fructose 1-phosphate => D-Fructose 1,6-bisphosphate. ATP + D-Fructose 1-phosphate <=> ADP + D-Fructose 1,6-bisphosphate (R13203, EC 2.7.1.56). Catalysed by 1-phosphofructokinase: fruK (ECD_02097).
D-Fructose => D-Fructose 1-phosphate. Protein N(pi)-phospho-L-histidine + D-Fructose <=> Protein histidine + D-Fructose 1-phosphate (R03232, EC 2.7.1.202). Catalysed by fructose PTS system EIIBC or EIIC component: fruA (ECD_02096).
D-Mannose => D-Mannose 6-phosphate. Protein N(pi)-phospho-L-histidine + D-Mannose <=> Protein histidine + D-Mannose 6-phosphate (R02630, EC 2.7.1.191). Catalysed by mannose PTS system EIIAB component: manX (ECD_01787); mannose PTS system EIIC component: manY (ECD_01788); mannose PTS system EIID component: manZ (ECD_01789).
L-Rhamnose <=> L-Rhamnulose (R02437, EC 5.3.1.14). Catalysed by L-rhamnose isomerase: rhaA (ECD_03789).
L-Rhamnulose => L-Rhamnulose 1-phosphate. ATP + L-Rhamnulose <=> ADP + L-Rhamnulose 1-phosphate (R03014, EC 2.7.1.5). Catalysed by rhamnulokinase: rhaB (ECD_03790).
L-Rhamnulose 1-phosphate => (S)-Lactaldehyde + Glycerone phosphate. L-Rhamnulose 1-phosphate <=> Glycerone phosphate + (S)-Lactaldehyde (R02263, EC 4.1.2.19). Catalysed by rhamnulose-1-phosphate aldolase: rhaD (ECD_03788).
L-Rhamnonate => 2-Dehydro-3-deoxy-L-rhamnonate. L-Rhamnonate <=> 2-Dehydro-3-deoxy-L-rhamnonate + H2O (R03774, EC 4.2.1.90). Catalysed by L-rhamnonate dehydratase: rhmD (ECD_02173).
2-Dehydro-3-deoxy-L-rhamnonate => (S)-Lactaldehyde. 2-Dehydro-3-deoxy-L-rhamnonate <=> (S)-Lactaldehyde + Pyruvate (R02261, EC 4.1.2.53). Catalysed by 2-dehydro-3-deoxy-L-rhamnonate aldolase: rhmA (ECD_02171).
D-Sorbitol <=> D-Fructose. D-Sorbitol + NAD+ <=> D-Fructose + NADH + H+ (R00875, EC 1.1.1.14). Catalysed by L-iditol 2-dehydrogenase: ydjJ (ECD_01743).
alpha-D-Glucose <=> D-Fructose (R00878, EC 5.3.1.5). Catalysed by xylose isomerase: xylA (ECD_03417).
D-Sorbitol => Sorbitol 6-phosphate. Protein N(pi)-phospho-L-histidine + D-Sorbitol <=> Protein histidine + Sorbitol 6-phosphate (R05820, EC 2.7.1.198). Catalysed by glucitol/sorbitol PTS system EIIA component: srlB (ECD_02554); glucitol/sorbitol PTS system EIIB component: srlE (ECD_02553); glucitol/sorbitol PTS system EIIC component: srlA (ECD_02552).
Sorbitol 6-phosphate <=> Sorbose 1-phosphate. Sorbitol 6-phosphate + NADP+ <=> Sorbose 1-phosphate + NADPH + H+ (R03234, EC 1.1.1.-). Catalysed by L-sorbose 1-phosphate reductase: yggP (ECD_02762).
Sorbitol 6-phosphate <=> D-Fructose 6-phosphate. Sorbitol 6-phosphate + NAD+ <=> D-Fructose 6-phosphate + NADH + H+ (R07133, EC 1.1.1.140). Catalysed by sorbitol-6-phosphate 2-dehydrogenase: srlD (ECD_02555).
L-Fucose <=> L-Fuculose (R03163, EC 5.3.1.25, 5.3.1.3). Catalysed by L-fucose/D-arabinose isomerase: fucI (ECD_02653).
L-Fuculose => L-Fuculose 1-phosphate. ATP + L-Fuculose <=> ADP + L-Fuculose 1-phosphate (R03241, EC 2.7.1.51). Catalysed by L-fuculokinase: fucK (ECD_02654).
D-Allose => D-Allose 6-phosphate. ATP + D-Allose <=> ADP + D-Allose 6-phosphate (R03576, EC 2.7.1.55). Catalysed by allose kinase: alsK (ECD_03956).
D-Allose 6-phosphate <=> D-Allulose 6-phosphate (R09030, EC 5.3.1.6). Catalysed by ribose 5-phosphate isomerase B: rpiB (ECD_03962).
D-Allulose 6-phosphate <=> D-Fructose 6-phosphate (R09031, EC 5.1.3.-). Catalysed by D-allulose-6-phosphate 3-epimerase: alsE (ECD_03957).
alpha-L-Fucopyranose <=> beta-L-Fucopyranose (R10764, EC 5.1.3.29). Catalysed by L-fucose mutarotase: fucU (ECD_02655).
D-Mannitol 1-phosphate <=> D-Fructose 6-phosphate. D-Mannitol 1-phosphate + NAD+ <=> D-Fructose 6-phosphate + NADH + H+ (R00758, EC 1.1.1.17). Catalysed by mannitol-1-phosphate 5-dehydrogenase: mtlD (ECD_03455).
D-Mannitol 1-phosphate <=> Mannitol. D-Mannitol 1-phosphate + H2O <=> Mannitol + Orthophosphate (R02167, EC 3.1.3.22). Catalysed by mannitol-1-/sugar-/sorbitol-6-phosphatase: yfbT (ECD_02218); mannitol-1-/sugar-/sorbitol-6-/2-deoxyglucose-6-phosphatase: yniC (ECD_01696).
Mannitol => D-Mannitol 1-phosphate. Protein N(pi)-phospho-L-histidine + Mannitol <=> Protein histidine + D-Mannitol 1-phosphate (R02704, EC 2.7.1.197). Catalysed by mannitol PTS system EIIA component: cmtB (ECD_02764); mannitol PTS system EIICBA or EIICB component: cmtA (ECD_02763), mtlA (ECD_03454).

## Modules complete in this genome
GDP-L-Fuc biosynthesis, GDP-Man => GDP-L-Fuc (M01016)
GDP-Man biosynthesis, Fru-6P => GDP-Man (M01000)
